FMN biosynthesis in Campylobacter iguaniorum

Class: Cofactor biosynthesis. Proteins placed by automatic annotation (unreviewed entries).

Sub-pathway: FMN from riboflavin (ATP route)
Step 1 of 1: riboflavin kinase (EC 2.7.1.26); FAD synthase (EC 2.7.7.2). Genes: ribF (CIG1485E_1155, A0A076FGQ5)
  riboflavin + ATP = FMN + ADP + H(+) [RHEA:14357]
  FMN + ATP + H(+) = FAD + diphosphate [RHEA:17237]
